3-deoxy-D-manno-octulosonate biosynthesis in Dyella thiooxydans

Class: Carbohydrate biosynthesis. Proteins placed by automatic annotation (unreviewed entries).

Sub-pathway: 3-deoxy-D-manno-octulosonate from D-ribulose 5-phosphate
Step 2 of 3: 3-deoxy-8-phosphooctulonate synthase (EC 2.5.1.55). Genes: kdsA (ATSB10_07900, A0A160MYS2)
  D-arabinose 5-phosphate + phosphoenolpyruvate + H2O = 3-deoxy-alpha-D-manno-2-octulosonate-8-phosphate + phosphate [RHEA:14053]
